Organism: Allium sativum
Source: MapMan bin assignment (PLAZA 5.0)

Genes assigned to this bin (2):
- Asa3G00151
- Asa8G00536

MapMan bin: Chromatin organisation > nucleosome remodeling > INO80 chromatin remodeling complex > ATPase component Ino80
Identifier: 12.4.3.1
Parent bin: Chromatin organisation > nucleosome remodeling > INO80 chromatin remodeling complex
